# ABC transporters - Pseudomonas vanderleydeniana
KEGG pathway pvw02010
Organism: Pseudomonas vanderleydeniana (Prokaryotes > Bacteria > other Gammaproteobacteria > Pseudomonas)
Projected from a reference pathway through KEGG orthologs, so not all of it need apply to this organism.
Class: Environmental Information Processing > Membrane transport

[Interactions and regulation (reference wiring, genes placed by orthology)]
Sulfate/Thiosulfate is linked to the complex of HU752_001940 [cysA] + cysW + cysT + HU752_009370 [cysP] (relation type not given).
Orthophosphate is linked to the complex of pstB + pstA + pstC/HU752_000520 [pstC] + pstS/HU752_000525 [pstS]/HU752_023200 [pstS] (relation type not given).
L-Lysine/L-Arginine/L-Ornithine is linked to the complex of HU752_026765 [hisQ] + HU752_026770 [hisM] + HU752_026780 [hisP] (relation type not given).
L-Histidine is linked to the complex of HU752_026780 [hisP] + HU752_026765 [hisQ] + HU752_026770 [hisM] + HU752_026760 [hisJ] (relation type not given).
Lipopolysaccharide is linked to the complex of HU752_011210 [wzt]/HU752_011220 [wzt] + HU752_011205 [wzm]/HU752_011215 [wzm] (relation type not given).
Taurine is linked to the complex of tauB + tauC + tauA (relation type not given).
Alkanesulfonate is linked to the complex of ssuB group (ssuB, HU752_001705 [ssuB], HU752_001970 [ssuB], HU752_007995 [ssuB], HU752_012290 [ssuB], HU752_015975 [ssuB]) + ssuC group (ssuC, HU752_001710 [ssuC], HU752_001975 [ssuC], HU752_007990 [ssuC], HU752_012295 [ssuC], HU752_015980 [ssuC], HU752_015985 [ssuC]) + HU752_001700 [ssuA] group (HU752_001700 [ssuA], HU752_001980 [ssuA], HU752_002205 [ssuA], HU752_008015 [ssuA], HU752_008045 [ssuA], HU752_012300 [ssuA], HU752_012330 [ssuA], HU752_016085 [ssuA], HU752_026320 [ssuA]) (relation type not given).
L-Glutamate/L-Aspartate is linked to the complex of HU752_026970 [gltL] + HU752_026960 [gltJ] + HU752_026965 [gltK] + HU752_026955 [gltI] (relation type not given).
Fe3+ is linked to the complex of HU752_014660 [afuC]/HU752_026920 [afuC]/HU752_030940 [afuC] + HU752_014665 [afuB]/HU752_030935 [afuB]/HU752_031215 [afuB] + HU752_014670 [afuA]/HU752_030930 [afuA]/HU752_031220 [afuA] (relation type not given).
Molybdate is linked to the complex of modC + modB + modA/HU752_015710 [modA] (relation type not given).
L-Cystine is linked to the complex of yecC + tcyL + tcyJ/HU752_031045 [tcyA] (relation type not given).
L-Amino acid is linked to the complex of HU752_027370 [aapP] + HU752_027375 [aapM] + HU752_027380 [aapQ] + HU752_027385 [aapJ] (relation type not given).
Lipoprotein is linked to the complex of lolD + HU752_010280 [lolC_E_F]/HU752_010290 [lolC_E_F] (relation type not given).
Putrescine is linked to the complex of HU752_002290 [potI] + potA + HU752_000610 [potF] group (HU752_000610 [potF], HU752_002270 [potF], HU752_002275 [potF], HU752_013030 [potF], HU752_013080 [potF], HU752_013570 [potF], HU752_017465 [potF], HU752_019930 [potF]) + HU752_002285 [potH] (relation type not given).
L-Arginine/L-Ornithine is linked to the complex of HU752_026095 [aotP] + HU752_026110 [aotQ] + HU752_026105 [aotM] + HU752_020805 [aotJ]/HU752_026115 [aotJ] (relation type not given).
Lipopolysaccharide is linked to the complex of lptB + lptG + lptF (relation type not given).
Heme is linked to the complex of ccmA + ccmB + HU752_009330 [ccmC] (relation type not given).
Maltose/Maltodextrin is linked to ugpC (relation type not given).
Betaine/Choline/L-Proline is linked to the complex of choV group (choV, HU752_012845 [proV], HU752_002830 [proV], HU752_014465 [proV], HU752_021530 [proV]) + choW group (choW, HU752_002825 [proW], HU752_014470 [proW], HU752_014475 [proW], HU752_021520 [proW], HU752_021525 [proW]) + choX group (choX, proX, HU752_002820 [proX], HU752_012850 [proX], HU752_014460 [proX], HU752_017250 [proX], HU752_017450 [proX], HU752_021535 [proX], HU752_025335 [proX], HU752_030330 [proX]) (relation type not given).
Betaine/Choline/L-Proline is linked to the complex of HU752_005480 [opuA] + HU752_005485 [opuBD]/HU752_005495 [opuBD] + HU752_005490 [opuC] (relation type not given).
Galactose oligosaccharide/Cyclomaltodextrin/Maltodextrin is linked to ugpC (relation type not given).
Hydroxyproline is linked to the complex of HU752_014610 [lhpP] + HU752_014600 [lhpM] + HU752_014590 [lhpO] + HU752_014595 [lhpN] (relation type not given).
L-Lysine/L-Arginine/L-Ornithine is linked to the complex of HU752_002575 [putative lysine/arginine/ornithine/histidine/octopine transport system permease protein] + HU752_002585 [putative lysine/arginine/ornithine/histidine/octopine transport system ATP-binding protein] + HU752_002570 [putative lysine/arginine/ornithine/histidine/octopine transport system permease protein] + HU752_002580 [putative lysine/arginine/ornithine/histidine/octopine transport system substrate-binding protein] (relation type not given).
L-Valine/L-Leucine/L-Isoleucine is linked to the complex of HU752_003770 [livF] group (HU752_003770 [livF], HU752_007545 [livF], HU752_014785 [livF], HU752_016615 [livF]) + livG group (livG, HU752_003765 [livG], HU752_014765 [livG], HU752_016620 [livG]) + livM group (livM, HU752_007555 [livM], HU752_014775 [livM], HU752_016625 [livM]) + livH group (livH, HU752_003755 [livH], HU752_014770 [livH], HU752_016630 [livH]) + HU752_003750 [livK] group (HU752_003750 [livK], HU752_007565 [livK], HU752_014780 [livK], HU752_016610 [livK]) (relation type not given).
Melibiose/Raffinose/Isomaltotriose is linked to ugpC (relation type not given).
Mannitol/D-Sorbitol is linked to the complex of ugpC + HU752_017720 [smoG] + HU752_017715 [smoF] + HU752_017710 [smoE] (relation type not given).
D-Methionine is linked to the complex of HU752_001405 [metN]/HU752_002155 [metN]/HU752_016165 [metN] + HU752_001400 [metI]/HU752_002160 [metI]/HU752_016170 [metI] + HU752_001395 [metQ] group (HU752_001395 [metQ], HU752_002040 [metQ], HU752_002150 [metQ], HU752_016160 [metQ]) (relation type not given).
Urea is linked to the complex of urtE + urtD + urtC + urtB + urtA (relation type not given).
Sucrose/Maltose/alpha,alpha-Trehalose is linked to ugpC (relation type not given).
Dipeptide/Heme/5-Aminolevulinate is linked to the complex of HU752_005510 [dppF] + HU752_005515 [dppD] + HU752_005520 [dppC] + HU752_005525 [dppB] + HU752_000145 [dppA] group (HU752_000145 [dppA], HU752_005530 [dppA], HU752_005540 [dppA], HU752_005545 [dppA], HU752_005550 [dppA]) (relation type not given).
alpha,alpha-Trehalose/Maltose is linked to ugpC (relation type not given).
Cellobiose is linked to ugpC (relation type not given).
alpha-1,5-L-Arabinobiose/alpha-1,5-L-Arabinotriose/alpha-1,5-L-Arabinotetraose is linked to ugpC (relation type not given).
Chitobiose is linked to ugpC (relation type not given).
Phospholipid is linked to the complex of HU752_001540 [mlaF]/HU752_027890 [mlaF] + mlaE/HU752_001545 [mlaE] + HU752_027875 [mlaC] + mlaD/HU752_001535 [mlaD] + HU752_027870 [mlaB] (relation type not given).
Fe(III)hydroxamate is linked to the complex of HU752_017950 [fhuD] + fhuB + HU752_017955 [fhuC] (relation type not given).
D-Glucose/D-Mannose is linked to the complex of ugpC + HU752_026425 [gtsC] + HU752_026430 [gtsB] + HU752_026435 [gtsA] (relation type not given).
Zinc cation is linked to the complex of znuC/HU752_023590 [znuC] + znuB/HU752_023595 [znuB] + HU752_001435 [znuA]/HU752_023585 [znuA] (relation type not given).
L-Arabinose is linked to the complex of araG + araH + HU752_028225 [araF] (relation type not given).
AI-2/D-Ribose/D-Xylose is linked to the complex of HU752_014305 [rbsA]/HU752_021180 [rbsA] + HU752_014310 [rbsC]/HU752_021175 [rbsC] + HU752_014300 [rbsB]/HU752_021185 [rbsB] (relation type not given).

[Genes]
HU752_009370: sulfate ABC transporter substrate-binding protein [K02048]
HU752_001925: sulfate ABC transporter substrate-binding protein [K23163]
cysT (HU752_001930): sulfate ABC transporter permease subunit CysT [K02046]
cysW (HU752_001935): sulfate ABC transporter permease subunit CysW [K02047]
HU752_001940: sulfate ABC transporter ATP-binding protein [K02045; EC 7.3.2.3]
tauA (HU752_002225): taurine ABC transporter substrate-binding protein [K15551]
tauC (HU752_002235): taurine ABC transporter permease TauC [K15552]
tauB (HU752_002230): taurine ABC transporter ATP-binding subunit [K10831; EC 7.6.2.7]
HU752_001700: ABC transporter substrate-binding protein [K15553]
HU752_001980: ABC transporter substrate-binding protein [K15553]
HU752_002205: sulfonate ABC transporter substrate-binding protein [K15553]
HU752_008015: ABC transporter substrate-binding protein [K15553]
HU752_008045: aliphatic sulfonate ABC transporter substrate-binding protein [K15553]
HU752_012300: aliphatic sulfonate ABC transporter substrate-binding protein [K15553]
HU752_012330: aliphatic sulfonate ABC transporter substrate-binding protein [K15553]
HU752_016085: ABC transporter substrate-binding protein [K15553]
HU752_026320: aliphatic sulfonate ABC transporter substrate-binding protein [K15553]
HU752_001710: ABC transporter permease [K15554]
HU752_001975: ABC transporter permease [K15554]
ssuC (HU752_002195): aliphatic sulfonate ABC transporter permease SsuC [K15554]
HU752_007990: ABC transporter permease subunit [K15554]
HU752_012295: ABC transporter permease [K15554]
HU752_015980: ABC transporter permease [K15554]
HU752_015985: ABC transporter permease [K15554]
HU752_001705: ABC transporter ATP-binding protein [K15555; EC 7.6.2.14]
HU752_001970: ABC transporter ATP-binding protein [K15555; EC 7.6.2.14]
ssuB (HU752_002190): aliphatic sulfonates ABC transporter ATP-binding protein [K15555; EC 7.6.2.14]
HU752_007995: ABC transporter ATP-binding protein [K15555; EC 7.6.2.14]
HU752_012290: ABC transporter ATP-binding protein [K15555; EC 7.6.2.14]
HU752_015975: ABC transporter ATP-binding protein [K15555; EC 7.6.2.14]
modA (HU752_012935): molybdate ABC transporter substrate-binding protein [K02020]
HU752_015710: substrate-binding domain-containing protein [K02020]
modB (HU752_012930): molybdate ABC transporter permease subunit [K02018]
modC (HU752_012925): molybdenum ABC transporter ATP-binding protein [K02017; EC 7.3.2.5]
HU752_014670: iron ABC transporter substrate-binding protein [K02012]
HU752_030930: putative 2-aminoethylphosphonate ABC transporter substrate-binding protein [K02012]
HU752_031220: extracellular solute-binding protein [K02012]
HU752_014665: iron ABC transporter permease [K02011]
HU752_030935: putative 2-aminoethylphosphonate ABC transporter permease subunit [K02011]
HU752_031215: iron ABC transporter permease [K02011]
HU752_014660: ABC transporter ATP-binding protein [K02010; EC 7.2.2.7]
HU752_026920: ABC transporter ATP-binding protein [K02010; EC 7.2.2.7]
HU752_030940: putative 2-aminoethylphosphonate ABC transporter ATP-binding protein [K02010; EC 7.2.2.7]
HU752_000610: polyamine ABC transporter substrate-binding protein [K11073]
HU752_002270: polyamine ABC transporter substrate-binding protein [K11073]
HU752_002275: polyamine ABC transporter substrate-binding protein [K11073]
HU752_013030: polyamine ABC transporter substrate-binding protein [K11073]
HU752_013080: polyamine ABC transporter substrate-binding protein [K11073]
HU752_013570: polyamine ABC transporter substrate-binding protein [K11073]
HU752_017465: polyamine ABC transporter substrate-binding protein [K11073]
HU752_019930: polyamine ABC transporter substrate-binding protein [K11073]
HU752_002290: ABC transporter permease subunit [K11074]
HU752_002285: ABC transporter permease subunit [K11075]
potA (HU752_002280): polyamine ABC transporter ATP-binding protein [K11076; EC 7.6.2.16]
choX (HU752_001195): choline ABC transporter substrate-binding protein [K02002]
HU752_002820: ABC transporter substrate-binding protein [K02002]
HU752_012850: ABC transporter substrate-binding protein [K02002]
HU752_014460: glycine betaine ABC transporter substrate-binding protein [K02002]
proX (HU752_016680): glycine betaine/L-proline ABC transporter substrate-binding protein ProX [K02002]
HU752_017250: ABC transporter substrate-binding protein [K02002]
HU752_017450: choline ABC transporter substrate-binding protein [K02002]
HU752_021535: glycine betaine ABC transporter substrate-binding protein [K02002]
HU752_025335: glycine betaine ABC transporter substrate-binding protein [K02002]
choX (HU752_030285): choline ABC transporter substrate-binding protein [K02002]
HU752_030330: choline ABC transporter substrate-binding protein [K02002]
HU752_002825: proline/glycine betaine ABC transporter permease [K02001]
HU752_012845: ATP-binding cassette domain-containing protein [K02000; EC 7.6.2.9]
HU752_014470: ABC transporter permease subunit [K02001]
HU752_014475: ABC transporter permease subunit [K02001]
HU752_021520: ABC transporter permease subunit [K02001]
HU752_021525: ABC transporter permease subunit [K02001]
choW (HU752_030335): choline ABC transporter permease subunit [K02001]
HU752_002830: glycine betaine/L-proline ABC transporter ATP-binding protein [K02000; EC 7.6.2.9]
HU752_014465: glycine betaine/L-proline ABC transporter ATP-binding protein [K02000; EC 7.6.2.9]
HU752_021530: betaine/proline/choline family ABC transporter ATP-binding protein [K02000; EC 7.6.2.9]
choV (HU752_030340): choline ABC transporter ATP-binding protein [K02000; EC 7.6.2.9]
HU752_005490: glycine betaine ABC transporter substrate-binding protein [K05845]
HU752_005485: ABC transporter permease [K05846]
HU752_005495: ABC transporter permease [K05846]
HU752_005480: betaine/proline/choline family ABC transporter ATP-binding protein [K05847; EC 7.6.2.9]
ugpC (HU752_017725): sn-glycerol-3-phosphate ABC transporter ATP-binding protein UgpC [K10111; EC 7.5.2.-]
ugpC (HU752_026420): sn-glycerol-3-phosphate ABC transporter ATP-binding protein UgpC [K10112; EC 7.5.2.-]
HU752_017710: sugar ABC transporter substrate-binding protein [K10227]
HU752_017715: sugar ABC transporter permease [K10228]
HU752_017720: carbohydrate ABC transporter permease [K10229]
HU752_027875: ABC transporter substrate-binding protein [K07323]
HU752_001535: MCE family protein [K02067]
mlaD (HU752_027880): outer membrane lipid asymmetry maintenance protein MlaD [K02067]
HU752_001545: ABC transporter permease [K02066]
mlaE (HU752_027885): lipid asymmetry maintenance ABC transporter permease subunit MlaE [K02066]
HU752_027870: STAS domain-containing protein [K07122]
HU752_001540: ABC transporter ATP-binding protein [K02065]
HU752_027890: ATP-binding cassette domain-containing protein [K02065]
HU752_026435: ABC transporter substrate-binding protein [K17315]
HU752_026430: sugar ABC transporter permease [K17316]
HU752_026425: carbohydrate ABC transporter permease [K17317]
HU752_014300: sugar ABC transporter substrate-binding protein [K10439]
HU752_021185: sugar ABC transporter substrate-binding protein [K10439]
HU752_014310: ABC transporter permease [K10440]
HU752_021175: ABC transporter permease [K10440]
HU752_014305: sugar ABC transporter ATP-binding protein [K10441; EC 7.5.2.7]
HU752_021180: sugar ABC transporter ATP-binding protein [K10441; EC 7.5.2.7]
rbsD (HU752_021160): D-ribose pyranase [K06726; EC 5.4.99.62]
HU752_028225: substrate-binding domain-containing protein [K10537]
araH (HU752_028215): L-arabinose ABC transporter permease AraH [K10538]
araG (HU752_028220): L-arabinose ABC transporter ATP-binding protein AraG [K10539; EC 7.5.2.12]
HU752_000525: phosphate ABC transporter substrate-binding protein PstS [K02040]
pstS (HU752_016230): phosphate ABC transporter substrate-binding protein PstS [K02040]
HU752_023200: phosphate ABC transporter substrate-binding/OmpA family protein [K02040]
HU752_000520: ABC transporter permease subunit [K02037]
pstC (HU752_016225): phosphate ABC transporter permease subunit PstC [K02037]
pstA (HU752_000515): phosphate ABC transporter permease PstA [K02038]
pstA (HU752_016220): phosphate ABC transporter permease PstA [K02038]
pstB (HU752_000510): phosphate ABC transporter ATP-binding protein PstB [K02036; EC 7.3.2.1]
pstB (HU752_016215): phosphate ABC transporter ATP-binding protein PstB [K02036; EC 7.3.2.1]
HU752_026770: ABC transporter permease [K10015]
HU752_026765: ABC transporter permease [K10016]
HU752_026780: ATP-binding cassette domain-containing protein [K10017; EC 7.4.2.1]
HU752_026760: transporter substrate-binding domain-containing protein [K10014]
HU752_026955: glutamate/aspartate ABC transporter substrate-binding protein [K10001]
HU752_026965: ABC transporter permease subunit [K10002]
HU752_026960: amino acid ABC transporter permease [K10003]
HU752_026970: amino acid ABC transporter ATP-binding protein [K10004; EC 7.4.2.1]
HU752_027385: amino acid ABC transporter substrate-binding protein [K09969]
HU752_027380: amino acid ABC transporter permease [K09970]
HU752_027375: amino acid ABC transporter permease [K09971]
HU752_027370: amino acid ABC transporter ATP-binding protein [K09972; EC 7.4.2.1]
tcyJ (HU752_002115): cystine ABC transporter substrate-binding protein [K02424]
HU752_031045: transporter substrate-binding domain-containing protein [K02424]
tcyL (HU752_002120): cystine ABC transporter permease [K10009]
yecC (HU752_002125): L-cystine ABC transporter ATP-binding protein YecC [K10010; EC 7.4.2.1]
HU752_020805: ABC transporter substrate-binding protein [K10022]
HU752_026115: ABC transporter substrate-binding protein [K10022]
HU752_026105: ABC transporter permease [K10023]
HU752_026110: ABC transporter permease [K10024]
HU752_026095: ATP-binding cassette domain-containing protein [K10025; EC 7.4.2.1]
HU752_002580: ABC transporter substrate-binding protein [K23055]
HU752_002575: ABC transporter permease [K23056]
HU752_002570: ABC transporter permease [K23057]
HU752_002585: ABC transporter ATP-binding protein [K23058; EC 7.4.2.1]
HU752_014610: transporter substrate-binding domain-containing protein [K23061]
HU752_014600: amino acid ABC transporter permease [K23062]
HU752_014595: amino acid ABC transporter permease [K23063]
HU752_014590: amino acid ABC transporter ATP-binding protein [K23064; EC 7.4.2.1]
HU752_003750: branched-chain amino acid ABC transporter substrate-binding protein [K01999]
HU752_007565: branched-chain amino acid ABC transporter substrate-binding protein [K01999]
HU752_014780: ABC transporter substrate-binding protein [K01999]
HU752_016610: branched-chain amino acid ABC transporter substrate-binding protein [K01999]
HU752_003755: branched-chain amino acid ABC transporter permease LivH [K01997]
livH (HU752_007560): high-affinity branched-chain amino acid ABC transporter permease LivH [K01997]
HU752_014770: branched-chain amino acid ABC transporter permease [K01997]
HU752_016630: branched-chain amino acid ABC transporter permease [K01997]
livM (HU752_003760): high-affinity branched-chain amino acid ABC transporter permease LivM [K01998]
HU752_007555: high-affinity branched-chain amino acid ABC transporter permease LivM [K01998]
HU752_014775: branched-chain amino acid ABC transporter permease [K01998]
HU752_016625: ABC transporter ATP-binding protein [K01998]
HU752_003765: ATP-binding cassette domain-containing protein [K01995]
livG (HU752_007550): high-affinity branched-chain amino acid ABC transporter ATP-binding protein LivG [K01995]
HU752_014765: ABC transporter ATP-binding protein [K01995]
HU752_016620: ABC transporter ATP-binding protein [K01995]
HU752_003770: ABC transporter ATP-binding protein [K01996]
HU752_007545: ABC transporter ATP-binding protein [K01996]
HU752_014785: ABC transporter ATP-binding protein [K01996]
HU752_016615: ABC transporter ATP-binding protein [K01996]
HU752_001395: MetQ/NlpA family ABC transporter substrate-binding protein [K02073]
HU752_002040: MetQ/NlpA family ABC transporter substrate-binding protein [K02073]
HU752_002150: MetQ/NlpA family ABC transporter substrate-binding protein [K02073]
HU752_016160: MetQ/NlpA family ABC transporter substrate-binding protein [K02073]
HU752_001400: ABC transporter permease [K02072]
HU752_002160: ABC transporter permease [K02072]
HU752_016170: ABC transporter permease [K02072]
HU752_001405: methionine ABC transporter ATP-binding protein [K02071]
HU752_002155: ATP-binding cassette domain-containing protein [K02071]
HU752_016165: ATP-binding cassette domain-containing protein [K02071]
urtA (HU752_003925): urea ABC transporter substrate-binding protein [K11959]
urtB (HU752_003920): urea ABC transporter permease subunit UrtB [K11960]
urtC (HU752_003915): urea ABC transporter permease subunit UrtC [K11961]
urtD (HU752_003910): urea ABC transporter ATP-binding protein UrtD [K11962]
urtE (HU752_003905): urea ABC transporter ATP-binding subunit UrtE [K11963]
HU752_000145: ABC transporter substrate-binding protein [K12368]
HU752_005530: ABC transporter substrate-binding protein [K12368]
HU752_005540: ABC transporter substrate-binding protein [K12368]
HU752_005545: ABC transporter substrate-binding protein [K12368]
HU752_005550: ABC transporter substrate-binding protein [K12368]
HU752_005525: ABC transporter permease subunit [K12369]
HU752_005520: ABC transporter permease subunit [K12370]
HU752_005515: ATP-binding cassette domain-containing protein [K12371]
HU752_005510: ABC transporter ATP-binding protein [K12372]
HU752_010450: extracellular solute-binding protein [K13893]
HU752_010455: extracellular solute-binding protein [K13893]
HU752_022320: extracellular solute-binding protein [K13893]
HU752_010445: microcin C ABC transporter permease YejB [K13894]
yejB (HU752_022325): microcin C ABC transporter permease YejB [K13894]
HU752_010440: ABC transporter permease [K13895]
HU752_022330: ABC transporter permease [K13895]
HU752_010435: ABC transporter ATP-binding protein [K13896]
HU752_022335: ABC transporter ATP-binding protein [K13896]
HU752_017950: ABC transporter substrate-binding protein [K23227]
fhuB (HU752_017945): Fe(3+)-hydroxamate ABC transporter permease FhuB [K23228]
HU752_017955: ATP-binding cassette domain-containing protein [K10829; EC 7.2.2.16]
HU752_001435: zinc ABC transporter substrate-binding protein [K09815]
HU752_023585: metal ABC transporter substrate-binding protein [K09815]
znuB (HU752_001420): zinc ABC transporter permease subunit ZnuB [K09816]
HU752_023595: metal ABC transporter permease [K09816]
znuC (HU752_001425): zinc ABC transporter ATP-binding protein ZnuC [K09817; EC 7.2.2.20]
HU752_023590: metal ABC transporter ATP-binding protein [K09817; EC 7.2.2.20]
HU752_011205: ABC transporter permease [K09690]
HU752_011215: ABC transporter permease [K09690]
HU752_011210: ABC transporter ATP-binding protein [K09691; EC 7.5.2.14]
HU752_011220: ATP-binding cassette domain-containing protein [K09691; EC 7.5.2.14]
HU752_010280: lipoprotein-releasing ABC transporter permease subunit [K09808]
HU752_010290: lipoprotein-releasing ABC transporter permease subunit [K09808]
lolD (HU752_010285): lipoprotein-releasing ABC transporter ATP-binding protein LolD [K09810; EC 7.6.2.-]
ccmD (HU752_009335): heme exporter protein CcmD [K02196]
HU752_009330: heme ABC transporter permease [K02195]
ccmB (HU752_009325): heme exporter protein CcmB [K02194]
ccmA (HU752_009320): cytochrome c biogenesis heme-transporting ATPase CcmA [K02193; EC 7.6.2.5]
lptF (HU752_006405): LPS export ABC transporter permease LptF [K07091]
lptG (HU752_006410): LPS export ABC transporter permease LptG [K11720]
lptB (HU752_027915): LPS export ABC transporter ATP-binding protein [K06861; EC 7.5.2.5]
ftsX (HU752_030790): permease-like cell division protein FtsX [K09811]
ftsE (HU752_030795): cell division ATP-binding protein FtsE [K09812]
msbA (HU752_003420): lipid A export permease/ATP-binding protein MsbA [K11085; EC 7.5.2.6]
HU752_008675: ABC transporter ATP-binding protein/permease [K18893]
HU752_022030: ABC transporter ATP-binding protein/permease [K18893]
HU752_004930: type I secretion system permease/ATPase [K12536]
HU752_017410: type I secretion system permease/ATPase [K12536]
HU752_023485: MacB family efflux pump subunit [K05685; EC 7.6.2.-]
HU752_017960: cyclic peptide export ABC transporter [K06160]
HU752_023515: cyclic peptide export ABC transporter [K06160]
HU752_005570: ABC transporter ATP-binding protein/permease [K02471]
HU752_018660: ABC transporter ATP-binding protein/permease [K02471]
